Organism: Pan troglodytes

Ligands in cell-cell communication lists:
- CCL11: listed by ConnectomeDB2025; inferred from the human pair; PMID 12884299, 9660793
- CCL13: listed by ConnectomeDB2025; inferred from the human pair; PMID 9660793
- CCL20: listed by ConnectomeDB2025; inferred from the human pair; PMID 9660793
- CCL21: listed by ConnectomeDB2025; inferred from the human pair; PMID 10556837, 11225989, 9653165
- CXCL10: listed by ConnectomeDB2025; inferred from the human pair; PMID 10233762, 10556837, 12571234, 15761110, 28724396, 9064356, 9660793
- CXCL11: listed by ConnectomeDB2025; inferred from the human pair; PMID 10556837, 12884299, 15273303, 15761110, 9625760
- CXCL12: listed by ConnectomeDB2025; inferred from the human pair; PMID 9660793
- CXCL13: listed by ConnectomeDB2025; inferred from the human pair; PMID 11554781
- CXCL9: listed by ConnectomeDB2025; inferred from the human pair; PMID 10556837, 12782716, 15761110, 9660793
- PF4: listed by ConnectomeDB2025; inferred from the human pair; PMID 12782716
- PF4V1: listed by ConnectomeDB2025; inferred from the human pair; PMID 28859966
- PGLYRP1: listed by ConnectomeDB2025; inferred from the human pair; PMID 30713770
- S100A4: listed by ConnectomeDB2025; inferred from the human pair; PMID 30713770

Receptor: CXCR3